Organism: Populus trichocarpa
Source: MapMan bin assignment (PLAZA 5.0)

Genes assigned to this bin (2):
- LOC7468469 (phosphatidylinositol-3-phosphatase myotubularin-1)
- LOC18101319 (phosphatidylinositol-3-phosphatase myotubularin-1)

MapMan bin: Multi-process regulation > phosphatidylinositol and inositol phosphate system > degradation > phosphatidylinositol 3-phosphate phosphatase (MTM)
Identifier: 27.5.2.6
Parent bin: Multi-process regulation > phosphatidylinositol and inositol phosphate system > degradation
